L-histidine degradation into L-glutamate in Pseudomonas kribbensis

Class: Amino-acid degradation. Proteins placed by automatic annotation (unreviewed entries).

Sub-pathway: N-formimidoyl-L-glutamate from L-histidine
Step 1 of 3: histidine ammonia-lyase (EC 4.3.1.3). Genes: hutH (DLD99_02125, A0A345RJ44), hutH (DLD99_02130, A0A345RJ45), hutH (DLD99_28900, A0A345RYH0)
  L-histidine = trans-urocanate + NH4(+) [RHEA:21232]
Step 2 of 3: urocanate hydratase (EC 4.2.1.49). Genes: hutU (DLD99_02100, A0A345RJ39), hutU (DLD99_28905, A0A345RYH1)
  4-imidazolone-5-propanoate = trans-urocanate + H2O [RHEA:13101]
Step 3 of 3: imidazolonepropionase (EC 3.5.2.7). Genes: hutI (DLD99_02135, A0A345RJ46)
  4-imidazolone-5-propanoate + H2O = N-formimidoyl-L-glutamate [RHEA:23660]
